# Arginine biosynthesis - Gamma proteobacterium HdN1
KEGG pathway gpb00220
Organism: Gamma proteobacterium HdN1 (Prokaryotes > Bacteria > other Gammaproteobacteria > unclassified Gammaproteobacteria)
Derived from the reference map by orthology, which does not show that the pathway is active here.
Class: Metabolism > Amino acid metabolism

Ornithine biosynthesis, glutamate => ornithine (module M00028, complete in this genome)
1. L-Glutamate => N-Acetyl-L-glutamate. Acetyl-CoA + L-Glutamate <=> CoA + N-Acetyl-L-glutamate (R00259, EC 2.3.1.1). Catalysed by glutamate N-acetyltransferase / amino-acid N-acetyltransferase: argJ (HDN1F_06800); amino-acid N-acetyltransferase: argA (HDN1F_19680).
2. N-Acetyl-L-glutamate => N-Acetyl-L-glutamate 5-phosphate. ATP + N-Acetyl-L-glutamate <=> ADP + N-Acetyl-L-glutamate 5-phosphate (R02649, EC 2.7.2.8). Catalysed by acetylglutamate kinase: argB (HDN1F_05210).
3. N-Acetyl-L-glutamate 5-phosphate => N-Acetyl-L-glutamate 5-semialdehyde. N-Acetyl-L-glutamate 5-semialdehyde + Orthophosphate + NADP+ <=> N-Acetyl-L-glutamate 5-phosphate + NADPH + H+ (R03443, EC 1.2.1.38). Catalysed by N-acetyl-gamma-glutamyl-phosphate reductase: argC (HDN1F_00280).
4. N-Acetyl-L-glutamate 5-semialdehyde => N-Acetylornithine. N-Acetylornithine + 2-Oxoglutarate <=> N-Acetyl-L-glutamate 5-semialdehyde + L-Glutamate (R02283, EC 2.6.1.11). Catalysed by acetylornithine/N-succinyldiaminopimelate aminotransferase: rocD (HDN1F_25240), argD (HDN1F_32260).
5. N-Acetylornithine <=> L-Ornithine. N-Acetylornithine + L-Glutamate <=> L-Ornithine + N-Acetyl-L-glutamate (R02282, EC 2.3.1.35). Catalysed by glutamate N-acetyltransferase / amino-acid N-acetyltransferase: argJ.

Arginine biosynthesis, ornithine => arginine (module M00844, complete in this genome)
1. Carbamoyl phosphate + L-Ornithine => L-Citrulline. Carbamoyl phosphate + L-Ornithine <=> Orthophosphate + L-Citrulline (R01398, EC 2.1.3.3). Catalysed by ornithine carbamoyltransferase: argF (HDN1F_32250).
2. L-Citrulline + L-Aspartate => N-(L-Arginino)succinate. ATP + L-Citrulline + L-Aspartate <=> AMP + Diphosphate + N-(L-Arginino)succinate (R01954, EC 6.3.4.5). Catalysed by argininosuccinate synthase: argG (HDN1F_32360).
3. N-(L-Arginino)succinate => L-Arginine + Fumarate. N-(L-Arginino)succinate <=> Fumarate + L-Arginine (R01086, EC 4.3.2.1). Catalysed by argininosuccinate lyase: argH (HDN1F_00960).

Ornithine-ammonia cycle (module M00978, partly present)
1. Ammonia => L-Glutamine. ATP + L-Glutamate + Ammonia <=> ADP + Orthophosphate + L-Glutamine (R00253, EC 6.3.1.2). Catalysed by glutamine synthetase: glnA1 (HDN1F_07370), glnA2 (HDN1F_30770).
2. L-Glutamine => Carbamoyl phosphate. 2 ATP + L-Glutamine + HCO3- + H2O <=> 2 ADP + Orthophosphate + L-Glutamate + Carbamoyl phosphate (R00575, EC 6.3.5.5). Catalysed by carbamoyl-phosphate synthase large subunit: carB (HDN1F_23250), HDN1F_27290; carbamoyl-phosphate synthase small subunit: carA (HDN1F_23240).
3. Carbamoyl phosphate => L-Citrulline. Reaction R01398 (argF), as in step 1 of module M00844.
4. L-Citrulline => N-(L-Arginino)succinate. Reaction R01954 (argG), as in step 2 of module M00844.
5. N-(L-Arginino)succinate => L-Arginine. Reaction R01086 (argH), as in step 3 of module M00844.
6. L-Arginine => CO2 + Ammonia. Reaction R13308. No gene is listed for this step.

Further reactions
- L-Glutamate <=> Ammonia. L-Glutamate + NAD+ + H2O <=> 2-Oxoglutarate + Ammonia + NADH + H+ (R00243, EC 1.4.1.2). Catalysed by glutamate dehydrogenase: gdh (HDN1F_30670).
- L-Glutamate <=> Ammonia. L-Glutamate + NADP+ + H2O <=> 2-Oxoglutarate + Ammonia + NADPH + H+ (R00248, EC 1.4.1.4). Catalysed by glutamate dehydrogenase (NADP+): gdhA (HDN1F_09290).
- L-Glutamine => Ammonia. L-Glutamine + H2O <=> L-Glutamate + Ammonia (R00256, EC 6.3.5.5). Catalysed by carbamoyl-phosphate synthase large subunit: carB, HDN1F_27290; carbamoyl-phosphate synthase small subunit: carA.
- 2-Oxoglutarate => L-Glutamate. L-Alanine + 2-Oxoglutarate <=> Pyruvate + L-Glutamate (R00258, EC 2.6.1.2). Catalysed by alanine-synthesizing transaminase: HDN1F_13530.

Modules complete in this genome
- Ornithine biosynthesis, glutamate => ornithine (M00028)
- Arginine biosynthesis, ornithine => arginine (M00844)
